L-arginine biosynthesis in Algoriphagus locisalis

Class: Amino-acid biosynthesis. Proteins placed by automatic annotation (unreviewed entries).

Sub-pathway: N(2)-acetyl-L-ornithine from L-glutamate
Step 1 of 4: amino-acid N-acetyltransferase (EC 2.3.1.1); glutamate N-acetyltransferase (EC 2.3.1.35). Genes: argJ (SAMN04489724_1918, A0A1I7AF68)
  L-glutamate + acetyl-CoA = N-acetyl-L-glutamate + CoA + H(+) [RHEA:24292]
  N(2)-acetyl-L-ornithine + L-glutamate = N-acetyl-L-glutamate + L-ornithine [RHEA:15349]
Step 2 of 4: acetylglutamate kinase (EC 2.7.2.8). Genes: argB (SAMN04489724_1230, A0A1I6YUJ4), argB (SAMN04489724_1921, A0A1I7AF94)
  N-acetyl-L-glutamate + ATP = N-acetyl-L-glutamyl 5-phosphate + ADP [RHEA:14629]
Step 3 of 4: N-acetyl-gamma-glutamyl-phosphate reductase (EC 1.2.1.38). Genes: argC (SAMN04489724_1233, A0A1I6YUT5), argC (SAMN04489724_1919, A0A1I7AF90)
  N-acetyl-L-glutamate 5-semialdehyde + phosphate + NADP(+) = N-acetyl-L-glutamyl 5-phosphate + NADPH + H(+) [RHEA:21588]
Step 4 of 4: acetylornithine transaminase (EC 2.6.1.11). Genes: argD (SAMN04489724_1920, A0A1I7AFG3)
  N(2)-acetyl-L-ornithine + 2-oxoglutarate = N-acetyl-L-glutamate 5-semialdehyde + L-glutamate [RHEA:18049]

Sub-pathway: carbamoyl phosphate from bicarbonate
Step 1 of 1: carbamoyl-phosphate synthase (glutamine-hydrolyzing) (EC 6.3.5.5). Genes: carA (SAMN04489724_1528, A0A1I6ZXC8)
  hydrogencarbonate + L-glutamine + 2 ATP + H2O = carbamoyl phosphate + L-glutamate + 2 ADP + phosphate + 2 H(+) [RHEA:18633]
  L-glutamine + H2O = L-glutamate + NH4(+) [RHEA:15889]

Sub-pathway: L-arginine from L-ornithine and carbamoyl phosphate
Step 3 of 3: argininosuccinate lyase (EC 4.3.2.1). Genes: argH (SAMN04489724_1228, A0A1I6YUD9)
  2-(N(omega)-L-arginino)succinate = fumarate + L-arginine [RHEA:24020]

Not placed at a step:
Member: N-succinylornithine carbamoyltransferase (EC 2.1.3.11). Genes: argF' (SAMN04489724_1231, A0A1I6YUG4)
  N(2)-succinyl-L-ornithine + carbamoyl phosphate = N(2)-succinyl-L-citrulline + phosphate + H(+) [RHEA:25884]
Other members. Genes: SAMN04489724_1234 (A0A1I6YV24)
